Ribosome 30S subunit in Chania multitudinisentens RB-25

Genome GCF_000520015.2 (Gammaproteobacteria); 20 of 21 orthologous groups present.

- RpsA, Ribosomal protein S1 (COG0539): Z042_RS18895 (WP_024911914.1, 558 aa)
- RpsB, Ribosomal protein S2 (COG0052): Z042_RS09875 (WP_024910153.1, 241 aa)
- RpsC, Ribosomal protein S3 (COG0092): Z042_RS06020 (WP_004956187.1, 232 aa)
- RpsD, Ribosomal protein S4 or related protein (COG0522): Z042_RS06105 (WP_024912194.1, 206 aa)
- RpsE, Ribosomal protein S5 (COG0098): Z042_RS06075 (WP_004929747.1, 166 aa)
- RpsF, Ribosomal protein S6 (COG0360): Z042_RS01125 (WP_024912417.1, 132 aa)
- RpsG, Ribosomal protein S7 (COG0049): Z042_RS05965 (WP_004956203.1, 156 aa)
- RpsH, Ribosomal protein S8 (COG0096): Z042_RS06060 (WP_024912200.1, 130 aa)
- RpsI, Ribosomal protein S9 (COG0103): Z042_RS06910 (WP_024911114.1, 130 aa)
- RpsJ, Ribosomal protein S10 (COG0051): Z042_RS05985 (WP_001181005.1, 103 aa)
- RpsK, Ribosomal protein S11 (COG0100): Z042_RS06100 (WP_004929731.1, 129 aa)
- RpsL, Ribosomal protein S12 (COG0048): Z042_RS05960 (WP_024914452.1, 124 aa)
- RpsM, Ribosomal protein S13 (COG0099): Z042_RS06095 (WP_024912195.1, 118 aa)
- RpsN, Ribosomal protein S14 (COG0199): Z042_RS06055 (WP_024912201.1, 101 aa)
- RpsO, Ribosomal protein S15P/S13E (COG0184): Z042_RS00885 (WP_010279698.1, 89 aa)
- RpsP, Ribosomal protein S16 (COG0228): Z042_RS22480 (WP_024910474.1, 82 aa)
- RpsQ, Ribosomal protein S17 (COG0186): Z042_RS06035 (WP_020837241.1, 84 aa)
- RpsR, Ribosomal protein S18 (COG0238): Z042_RS01115 (WP_000135199.1, 75 aa)
- RpsS, Ribosomal protein S19 (COG0185): Z042_RS06010 (WP_004929772.1, 92 aa)
- RpsT, Ribosomal protein S20 (COG0268): Z042_RS23470 (WP_024914242.1, 87 aa)
Not found in this genome: RpsU (COG0828)
